Pyridoxal 5'-phosphate biosynthesis in Desulfoscipio geothermicus DSM 3669

Class: Cofactor biosynthesis. Proteins placed by automatic annotation (unreviewed entries).

Member: pyridoxal 5'-phosphate synthase (glutamine hydrolyzing) (EC 4.3.3.6). Genes: pdxS (SAMN05660706_14128, A0A1I6EG42)
  aldehydo-D-ribose 5-phosphate + D-glyceraldehyde 3-phosphate + L-glutamine = pyridoxal 5'-phosphate + L-glutamate + phosphate + 3 H2O + H(+) [RHEA:31507]
Member: pyridoxal 5'-phosphate synthase (glutamine hydrolyzing) (EC 4.3.3.6); glutaminase (EC 3.5.1.2). Genes: pdxT (SAMN05660706_14127, A0A1I6EG82)
  aldehydo-D-ribose 5-phosphate + D-glyceraldehyde 3-phosphate + L-glutamine = pyridoxal 5'-phosphate + L-glutamate + phosphate + 3 H2O + H(+) [RHEA:31507]
  L-glutamine + H2O = L-glutamate + NH4(+) [RHEA:15889]
